# Lipid metabolism > fatty acid metabolism > mitochondrial fatty acid synthase (mtFAS) system > malonyl-CoA synthetase (mtMCS)

Organism: Spirodela polyrhiza
Source: MapMan bin assignment (MapMan store resource 545)

Genes assigned to this bin (1):
- spipo14g0018000

Identifier: 5.1.5.3
Parent bin: Lipid metabolism > fatty acid metabolism > mitochondrial fatty acid synthase (mtFAS) system
